Valine, leucine and isoleucine biosynthesis in Brucella haematophila
Subsystem of 419474.10 (emmamglass/ProbioticsAndWomensHealth), a genome-scale metabolic model of Brucella haematophila. It holds 16 reactions and 15 genes.
The model file names no subsystems; reactions are grouped by the subsystem or pathway that their identifiers have in BiGG, VMH, KEGG or MetaCyc, so a group may be only a fragment of its pathway.
Gene identifiers with a prefix, such as oan:Oant_0112, appear to be sequence matches in KEGG and can belong to other species.

reaction | equation | compartment | EC | gene rule | PMID
Dihydroxy-Acid Dehydratase | 2,3-Dihydroxy-3-methylvalerate → 3MOP + H2O | cytosol | 4.2.1.9 | oan:Oant_0112 or och:CES85_1889 | -
(S)-2-acetolactate pyruvate-lyase (carboxylating) | 2 Pyruvate + H+ → CO2 + (2S)-2-hydroxy-2-methyl-3-oxobutanoate | cytosol | 2.2.1.6, 4.1.3.18 | bof:FQV39_10725 or oan:Oant_1410 or oan:Oant_1805 or oan:Oant_1804 or rlb:RLEG3_08675 or bpp:BPI_II558 | -
(R)-2,3-Dihydroxy-3-methylbutanoate:NADP+ oxidoreductase (isomerizing) | NADPH + H+ + (2S)-2-hydroxy-2-methyl-3-oxobutanoate ⇌ NADP + (2R)-2,3-dihydroxy-3-methylbutanoate | cytosol | 1.1.1.86 | oan:Oant_1813 | -
(R)-2,3-Dihydroxy-3-methylbutanoate hydro-lyase | (2R)-2,3-dihydroxy-3-methylbutanoate → 3-Methyl-2-oxobutanoate + H2O | cytosol | 4.2.1.9 | oan:Oant_0112 or och:CES85_1889 | -
2-Isopropylmalate Synthase | H2O + Acetyl-CoA + 3-Methyl-2-oxobutanoate → 2-Isopropylmalate + CoA + H+ | cytosol | 2.3.3.13, 4.1.3.12 | cbe:Cbei_2175 or oan:Oant_1599 or oan:Oant_2609 | -
Isopropylmalate Isomerase | 2-Isopropylmalate ⇌ H2O + 2-Isopropylmaleate | cytosol | 4.2.1.33 | oan:Oant_3297 or ops:A8A54_17050 | -
Isopropylmalate Isomerase | 3-Isopropylmalate ⇌ 2-Isopropylmaleate + H2O | cytosol | 4.2.1.33 | oan:Oant_3297 or ops:A8A54_17050 | -
(S)-2-Acetolactate methylmutase | (2S)-2-hydroxy-2-methyl-3-oxobutanoate ⇌ 2-Oxo-3-hydroxyisovalerate | cytosol | 1.1.1.86, 5.4.99.3 | oan:Oant_1813 | -
(R)-2,3-Dihydroxy-3-methylbutanoate:NADP+ oxidoreductase | NADP + 2,3-Dihydroxy-isovalerate ⇌ NADPH + H+ + 2-Oxo-3-hydroxyisovalerate | cytosol | 1.1.1.86 | oan:Oant_1813 | -
(R)-2,3-Dihydroxy-3-methylpentanoate:NADP+ oxidoreductase | NADP + 2,3-Dihydroxy-3-methylvalerate ⇌ NADPH + H+ + (R)-3-Hydroxy-3-methyl-2-oxopentanoate | cytosol | 1.1.1.86 | oan:Oant_1813 | -
(S)-2-Aceto-2-hydroxybutanoate:NADP+ oxidoreductase (isomerizing) | 2-Aceto-2-hydroxybutanoate ⇌ (R)-3-Hydroxy-3-methyl-2-oxopentanoate | cytosol | 1.1.1.86, 5.4.99.3 | oan:Oant_1813 | -
(R)-2-Methylmalate Hydro-Lyase | D-Citramalate ⇌ H2O + Citraconate | cytosol | 4.2.1.35 | oan:Oant_3297 or ops:A8A54_17050 | -
2-methylmaleate hydratase | Citraconate + H2O ⇌ D-erythro-3-Methylmalate | cytosol | - | oan:Oant_3297 or ops:A8A54_17050 | -
(2R,3S)-3-methylmalate:NAD+ oxidoreductase | NAD + D-erythro-3-Methylmalate → NADH + CO2 + 2-Oxobutyrate | cytosol | 1.1.1.85 | bms:BRA0890 | -
Acetolactate Synthase | Pyruvate + H+ + 2-Oxobutyrate ⇌ CO2 + 2-Aceto-2-hydroxybutanoate | cytosol | 2.2.1.6 | bof:FQV39_10725 or oan:Oant_1410 or oan:Oant_1805 or oan:Oant_1804 or rlb:RLEG3_08675 or bpp:BPI_II558 | -
(2R,3S)-3-isopropylmalate:NAD+ oxidoreductase | NAD + 3-Isopropylmalate ⇌ 2-isopropyl-3-oxosuccinate + NADH + H+ | cytosol | 1.1.1.85 | bms:BRA0890 | -